Organism: Caenorhabditis elegans
Category: Metabolic

Summary
Glutathione (GSH) is an low-molecular-weight thiol and antioxidant in various species such as plants, mammals and microbes. Glutathione plays important roles in nutrient metabolism, gene expression, etc. and sufficient protein nutrition is important for maintenance of GSH homeostasis. Glutathione is synthesized from glutamate, cysteine, and glycine sequentially by gamma-glutamylcysteine synthetase and GSH synthetase. L-Glutamic acid and cysteine are synthesized to form gamma-glutamylcysteine by glutamate-cysteine ligase that is powered by ATP. Gamma-glutamylcysteine and glycine can be synthesized to form glutathione by enzyme glutathione synthetase that is powered by ATP, too. Glutathione exists oxidized (GSSG) states and in reduced (GSH) state. Oxidation of glutathione happens due to relatively high concentration of glutathione within cells.

Proteins
Uncharacterized protein (Y38F2AR.12, A0A9S2); Uncharacterized protein (gclm-1, Q966L2); Uncharacterized protein (C44B7.7, Q18596); Glutathione synthetase (gss-1, Q21549); Glutathione reductase, mitochondrial (gsr-1, Q86DB5); Glutathione peroxidase 3 (gpx-3, Q95003); Puromycin-sensitive aminopeptidase (pam-1, Q20627); Glutathione transferase omega-1 (gsto-1, P34345); Glutamate--cysteine ligase (gcs-1, Q20117); Cell death protein 3 (ced-3, Q9NAQ8)

Metabolites
(5-L-Glutamyl)-L-amino acid; Adenosine diphosphate; Adenosine triphosphate; Bromomethane; Cysteinylglycine; Glutathione; Glycine; Hydrogen bromide; Hydrogen peroxide; L-Cysteine; L-Glutamic acid; L-amino acid; Methyl-S-Cysteinylglycine; Methyl-S-cystein; NADP; NADPH; Oxidized glutathione; Phosphoric acid; Pyroglutamic acid; S-(methyl)glutathione; Water; γ-Glutamylcysteine

Steps
1. Glutathione + Bromomethane => S-(methyl)glutathione + Hydrogen bromide; catalysed by Glutathione S-transferase omega-2 (gsto-1); in Cytosol
2. S-(methyl)glutathione + Water => Methyl-S-Cysteinylglycine + L-Glutamic acid; catalysed by Gamma-glutamyltransferase 6; in Cytosol
3. Methyl-S-Cysteinylglycine + Water => Methyl-S-cystein + Glycine; catalysed by Cell death protein 3 (ced-3), Aminopeptidase N (pam-1); EC 3.4.11.2; in Cytosol
4. Glycine + Adenosine triphosphate + γ-Glutamylcysteine => Adenosine diphosphate + Phosphoric acid + Glutathione; catalysed by Glutathione synthetase (gss-1); EC 6.3.2.3; in Cytoplasm
5. Hydrogen peroxide + 2 Glutathione => 2 Water + Oxidized glutathione; catalysed by Glutathione peroxidase 1 (gpx-3); EC 1.11.1.9; in Cytoplasm
6. Oxidized glutathione + NADPH <=> 2 Glutathione + NADP; catalysed by Glutathione reductase, mitochondrial (gsr-1); EC 1.8.1.7; in Mitochondrion
7. Glutathione + L-amino acid => Cysteinylglycine + (5-L-Glutamyl)-L-amino acid; catalysed by Gamma-glutamyltransferase 6; in Cell Membrane
8. Cysteinylglycine + Water => L-Cysteine + Glycine; catalysed by Cell death protein 3 (ced-3), Aminopeptidase N (pam-1); EC 3.4.11.2; in Cytosol
9. L-Cysteine + Adenosine triphosphate + L-Glutamic acid => Adenosine diphosphate + Phosphoric acid + γ-Glutamylcysteine; catalysed by Glutamate--cysteine ligase (gclm-1, gcs-1); EC 6.3.2.2; in Cytosol
10. γ-Glutamylcysteine => L-Cysteine + Pyroglutamic acid; catalysed by Gamma-glutamylcyclotransferase (C44B7.7); EC 2.3.2.4; in Cytosol
11. Adenosine triphosphate + Pyroglutamic acid + 2 Water => Adenosine diphosphate + Phosphoric acid + L-Glutamic acid; catalysed by 5-oxoprolinase (Y38F2AR.12); EC 3.5.2.9; in Cytosol
12. (5-L-Glutamyl)-L-amino acid => L-amino acid + Pyroglutamic acid; catalysed by Gamma-glutamylcyclotransferase (C44B7.7); EC 2.3.2.4; in Cytosol

Linked pathways
Cysteine Metabolism (SMP0000013) via L-Cysteine; Taurine and Hypotaurine Metabolism (SMP0000021) via L-Cysteine; Glutamate Metabolism (SMP0000072) via L-Glutamic acid

Pathway: Glutathione Metabolism (SMP0087427, PW088446)